# Carbapenem biosynthesis - Marinomonas sp. MWYL1
KEGG pathway mmw00332
Organism: Marinomonas sp. MWYL1 (Prokaryotes > Bacteria > other Gammaproteobacteria > Marinomonas)
Derived from the reference map by orthology, which does not show that the pathway is active here.
Class: Metabolism > Biosynthesis of other secondary metabolites

Reactions
* L-Glutamate => L-Glutamyl 5-phosphate. ATP + L-Glutamate <=> ADP + L-Glutamyl 5-phosphate (R00239, EC 2.7.2.11). Catalysed by glutamate 5-kinase: Mmwyl1_4235.
* L-Glutamyl 5-phosphate => L-Glutamate 5-semialdehyde. L-Glutamate 5-semialdehyde + Orthophosphate + NADP+ <=> L-Glutamyl 5-phosphate + NADPH + H+ (R03313, EC 1.2.1.41). Catalysed by glutamate-5-semialdehyde dehydrogenase: Mmwyl1_2852.
